Organism: Brassica rapa
Source: MapMan bin assignment (PLAZA 5.0)

Genes assigned to this bin (10):
BraA01t03640Z, BraA02t07002Z, BraA02t07010Z, BraA04t16024Z, BraA05t20875Z, BraA05t21912Z, BraA07t30014Z, BraA07t30550Z, BraA08t32326Z, BraA09t40501Z

MapMan bin: Lipid metabolism > glycerolipid biosynthesis > phosphatidate > endoplasmic reticulum phosphatidate biosynthesis > lysophosphatidate acyltransferase (LPAT)
Identifier: 5.2.1.2.4
Parent bin: Lipid metabolism > glycerolipid biosynthesis > phosphatidate > endoplasmic reticulum phosphatidate biosynthesis
